MapMan bin: RNA processing > organelle machinery > pre-mRNA splicing > mitochondrial RNA splicing > group-II intron splicing
Species: Miscanthus sinensis
Database: MapMan bin assignment (PLAZA 5.0)
Identifier: 16.11.4.2.1
Parent bin: RNA processing > organelle machinery > pre-mRNA splicing > mitochondrial RNA splicing
Child terms with annotated genes: RNA processing > organelle machinery > pre-mRNA splicing > mitochondrial RNA splicing > group-II intron splicing > splicing factor (MISF26) (1); RNA processing > organelle machinery > pre-mRNA splicing > mitochondrial RNA splicing > group-II intron splicing > splicing factor (MISF68) (3); RNA processing > organelle machinery > pre-mRNA splicing > mitochondrial RNA splicing > group-II intron splicing > splicing factor (MISF74) (1); RNA processing > organelle machinery > pre-mRNA splicing > mitochondrial RNA splicing > group-II intron splicing > type-II splicing factor (nMAT3/4) (4); RNA processing > organelle machinery > pre-mRNA splicing > mitochondrial RNA splicing > group-II intron splicing > RNA helicase (PMH) (3); RNA processing > organelle machinery > pre-mRNA splicing > mitochondrial RNA splicing > group-II intron splicing > splicing factor (mTERF) (2); RNA processing > organelle machinery > pre-mRNA splicing > mitochondrial RNA splicing > group-II intron splicing > trans-splicing factor (OTP43) (1); RNA processing > organelle machinery > pre-mRNA splicing > mitochondrial RNA splicing > group-II intron splicing > splicing factor (WTF9) (2); RNA processing > organelle machinery > pre-mRNA splicing > mitochondrial RNA splicing > group-II intron splicing > splicing factor (mCSF) (2)

RNA processing > organelle machinery > pre-mRNA splicing > mitochondrial RNA splicing > group-II intron splicing > splicing factor (MISF26) (1):
- Misin06G045000

RNA processing > organelle machinery > pre-mRNA splicing > mitochondrial RNA splicing > group-II intron splicing > splicing factor (MISF68) (3):
Misin07G114500 Misin07G483500 Misin08G114200

RNA processing > organelle machinery > pre-mRNA splicing > mitochondrial RNA splicing > group-II intron splicing > splicing factor (MISF74) (1):
Misin03G237400

RNA processing > organelle machinery > pre-mRNA splicing > mitochondrial RNA splicing > group-II intron splicing > type-II splicing factor (nMAT3/4) (4):
- Misin06G340600
- Misin05G369100
- Misin18G214600
- Misin19G214800

RNA processing > organelle machinery > pre-mRNA splicing > mitochondrial RNA splicing > group-II intron splicing > RNA helicase (PMH) (3):
- Misin15G174900
- Misin14G161100
- Misin03G016100

RNA processing > organelle machinery > pre-mRNA splicing > mitochondrial RNA splicing > group-II intron splicing > splicing factor (mTERF) (2):
Misin07G516200, Misin08G287300

RNA processing > organelle machinery > pre-mRNA splicing > mitochondrial RNA splicing > group-II intron splicing > trans-splicing factor (OTP43) (1):
Misin08G240100

RNA processing > organelle machinery > pre-mRNA splicing > mitochondrial RNA splicing > group-II intron splicing > splicing factor (WTF9) (2):
- Misin01G057700
- Misin02G042800

RNA processing > organelle machinery > pre-mRNA splicing > mitochondrial RNA splicing > group-II intron splicing > splicing factor (mCSF) (2):
- Misin07G124800
- Misin07G127700
